Bacterial cellulose biosynthesis in Paraburkholderia monticola

Class: Glycan metabolism. Proteins placed by automatic annotation (unreviewed entries).

Member: cellulose synthase (UDP-forming) (EC 2.4.1.12). Genes: CI15_30745 (A0A149PEL2)
  [(1->4)-beta-D-glucosyl](n) + UDP-alpha-D-glucose = [(1->4)-beta-D-glucosyl](n+1) + UDP + H(+) [RHEA:19929]
Member: diguanylate cyclase (EC 2.7.7.65). Genes: CI15_09395 (A0A149PW01)
  2 GTP = 3',3'-c-di-GMP + 2 diphosphate [RHEA:24898]
Other members. Genes: CI15_30740 (A0A149PEH2), CI15_30730 (A0A149PEH9)
